A KEGG organism pathway
Organism: Scrofimicrobium appendicitidis (Prokaryotes > Bacteria > Actinomycetota > Scrofimicrobium)
The steps and any description are KEGG's general ones. This genome's genes are matched to them by orthology.
Only part of this genome's gene assignments is listed here.

Reaction sequence 1:
Step 1: Pyruvate + Thiamin diphosphate => 2-(alpha-Hydroxyethyl)thiamine diphosphate. Pyruvate + Thiamin diphosphate <=> 2-(alpha-Hydroxyethyl)thiamine diphosphate + CO2 (R00014, EC 1.2.4.1). Catalysed by pyruvate dehydrogenase E1 component: aceE (SAC06_04260).
Step 2: 2-(alpha-Hydroxyethyl)thiamine diphosphate + Enzyme N6-(lipoyl)lysine <=> [Dihydrolipoyllysine-residue acetyltransferase] S-acetyldihydrolipoyllysine + Thiamin diphosphate (R03270, EC 1.2.4.1). Catalysed by pyruvate dehydrogenase E1 component: aceE.
Step 3: [Dihydrolipoyllysine-residue acetyltransferase] S-acetyldihydrolipoyllysine => Acetyl-CoA + Enzyme N6-(dihydrolipoyl)lysine. Acetyl-CoA + Enzyme N6-(dihydrolipoyl)lysine <=> CoA + [Dihydrolipoyllysine-residue acetyltransferase] S-acetyldihydrolipoyllysine (R02569, EC 2.3.1.12). Catalysed by pyruvate dehydrogenase E2 component (dihydrolipoyllysine-residue acetyltransferase): sucB (SAC06_06520).
  Alternative to steps 1-3: Pyruvate => Acetyl-CoA. Pyruvate + CoA + NAD+ <=> Acetyl-CoA + CO2 + NADH + H+ (R00209, EC 1.2.1.104). Catalysed by pyruvate dehydrogenase E1 component: aceE; dihydrolipoyl dehydrogenase: lpdA (SAC06_02800), lpdA (SAC06_06515); pyruvate dehydrogenase E2 component (dihydrolipoyllysine-residue acetyltransferase): sucB. Alternatively: 2 Reduced ferredoxin + Acetyl-CoA + CO2 + 2 H+ <=> 2 Oxidized ferredoxin + Pyruvate + CoA (R01196, EC 1.2.7.1). Catalysed by pyruvate ferredoxin oxidoreductase alpha subunit: porA (SAC06_00145).
Step 4: Enzyme N6-(dihydrolipoyl)lysine <=> Enzyme N6-(lipoyl)lysine. Enzyme N6-(dihydrolipoyl)lysine + NAD+ <=> Enzyme N6-(lipoyl)lysine + NADH + H+ (R07618, EC 1.8.1.4). Catalysed by dihydrolipoyl dehydrogenase: lpdA.

Further reactions:
  Dihydrolipoylprotein <=> Lipoylprotein. Dihydrolipoylprotein + NAD+ <=> Lipoylprotein + NADH + H+ (R03815, EC 1.8.1.4). Catalysed by dihydrolipoyl dehydrogenase: lpdA.
  (R)-Lipoate => Lipoyl-AMP. ATP + (R)-Lipoate <=> Diphosphate + Lipoyl-AMP (R07770, EC 6.3.1.20). Catalysed by lipoate---protein ligase: SAC06_07675.
  Octanoic acid => [Lipoyl-carrier protein E2]-N6-octanoyl-L-lysine. ATP + Octanoic acid + Lipoyl-carrier protein E2 <=> [Lipoyl-carrier protein E2]-N6-octanoyl-L-lysine + AMP + Diphosphate (R12429, EC 6.3.1.20). Catalysed by lipoate---protein ligase: SAC06_07675.
  (R)-Lipoate => Lipoylprotein. ATP + (R)-Lipoate + Glycine cleavage system H <=> Lipoylprotein + AMP + Diphosphate (R12433, EC 6.3.1.20). Catalysed by lipoate---protein ligase: SAC06_07675.
  Dihydrolipoate => Dihydrolipoyl-AMP. ATP + Dihydrolipoate <=> Dihydrolipoyl-AMP + Diphosphate (R12434). Catalysed by lipoate---protein ligase: SAC06_07675.
  (R)-Lipoate => Enzyme N6-(lipoyl)lysine. ATP + (R)-Lipoate + Lipoyl-carrier protein E2 <=> Enzyme N6-(lipoyl)lysine + AMP + Diphosphate (R12449, EC 6.3.1.20). Catalysed by lipoate---protein ligase: SAC06_07675.

The pathway described above: Lipoic acid metabolism - Scrofimicrobium appendicitidis
KEGG pathway sapp00785
Class: Metabolism > Metabolism of cofactors and vitamins

Modules complete in this genome:
  Pyruvate oxidation, pyruvate => acetyl-CoA (M00307)
